Organism: Theobroma cacao
Source: CocoaCyc enzyme list, placed on PMN pathways by enzyme name (computationally predicted pathway/genome database)

Reactions in order:
1. an sn-glycerol 3-phosphate + H2O => an alcohol + sn-glycerol 3-phosphate + H+ (EC 3.1.4.46)
   enzyme: glycerophosphoryl diester phosphodiesterase, encoded by Thecc.07G024800, Thecc.08G168600, Thecc.02G198200, Thecc.02G329800, Thecc.04G042400, Thecc.03G102600, Thecc.09G034000
2. an electron-transfer quinone + sn-glycerol 3-phosphate [in] => an electron-transfer quinol + glycerone phosphate [in] (EC 1.1.5.3; location: inner membrane (sensu Gram-negative Bacteria))
   no enzyme is linked to this step in the database

Genes (7): Thecc.07G024800, Thecc.08G168600, Thecc.02G198200, Thecc.02G329800, Thecc.04G042400, Thecc.03G102600, Thecc.09G034000

This is the pathway glycerophosphodiester degradation

Identifier: PWY-6952
Pathway class: Glycerol Degradation
Linked pathways: glycerone phosphate -> glycolysis I (from glucose 6-phosphate)
Evidence in the reference record: experimental

Summary (from the reference record of this pathway):
Escherichia coli K12 possesses two systems the salvage of glycerophosphoryl diesters, the Glp system and the Ugp system.

In the Glp system, the glpQ gene encodes a periplasmic glycerophosphoryl diester phosphodiesterase (periplasmic GDP) which hydrolyzes deacylated phospholipids to an alcohol and sn-glycerol 3-phosphate. The latter is then transported into the cell by the GlpT transporter. Periplasmic GDP is specific for the glycerophospho- moiety of the substrate, while the alcohol can be any one of several alcohols. This provides the cell with the capability of channeling a wide variety of glycerophosphodiesters into the glpQT-encoded dissimilatory system.

In the Ugp system the diesters are hydrolyzed during transport at the cytoplasmic side of the inner membrane to sn-glycerol 3-phosphate and an alcohol by a cytoplasmic GDP, an enzyme encoded by the ugpQ gene. The Ugp system is induced when the cells are starved for inorganic phospate, which is generates phosphate by the system [PMID 1851953].

In Escherichia coli sn-glycerol 3-phosphate can be further metabolized to glycerone phosphate by either of two membrane-bound enzymes, depending on the growth conditions. The presumed role of this process is the salvage of glycerol and glycerol phosphates generated by the breakdown of phospholipids and triacylglycerol. Under aerobic conditions, a homodimeric aerobic glycerol-3-P dehydrogenase (encoded by the glpD gene) is produced, which can accept either oxygen or nitrate as the electron acceptor [PMID 340460]. Under anaerobic conditions, a different glycerol-3-P dehydrogenase is preferentially expressed. This tri-heteromeric protein complex, which is encoded by the glpACB operon, channels the electrons from sn-glycerol 3-phosphate to either fumarate or nitrate [PMID 3286606].
